Organism: Rubrobacter marinus. Proteins placed by automatic annotation (unreviewed entries).

Other members. Genes: GBA65_14025 (A0A6G8PZ17)

Pathway: phytoene biosynthesis (carotenoid biosynthesis) in Rubrobacter marinus.
